2-deoxy-D-ribose 1-phosphate degradation in Metamycoplasma alkalescens 14918

Class: Carbohydrate degradation. Proteins placed by automatic annotation (unreviewed entries).

Sub-pathway: D-glyceraldehyde 3-phosphate and acetaldehyde from 2-deoxy-alpha-D-ribose 1-phosphate
Step 2 of 2: deoxyribose-phosphate aldolase (EC 4.1.2.4). Genes: deoC (MALK_4990, N9UA57)
  2-deoxy-D-ribose 5-phosphate = D-glyceraldehyde 3-phosphate + acetaldehyde [RHEA:12821]
